(R)-pantothenate biosynthesis in Acidovorax kalamii

Class: Cofactor biosynthesis. Proteins placed by automatic annotation (unreviewed entries).

Sub-pathway: (R)-pantoate from 3-methyl-2-oxobutanoate
Step 1 of 2: 3-methyl-2-oxobutanoate hydroxymethyltransferase (EC 2.1.2.11). Genes: panB (CBY09_19870, A0A235EGZ2)
  (6R)-5,10-methylene-5,6,7,8-tetrahydrofolate + 3-methyl-2-oxobutanoate + H2O = 2-dehydropantoate + (6S)-5,6,7,8-tetrahydrofolate [RHEA:11824]
Step 2 of 2: 2-dehydropantoate 2-reductase (EC 1.1.1.169). Genes: CBY09_20435 (A0A235EIJ2), CBY09_19135 (A0A235EIN6), CBY09_13565 (A0A235ELQ7)
  (R)-pantoate + NADP(+) = 2-dehydropantoate + NADPH + H(+) [RHEA:16233]

Sub-pathway: beta-alanine from L-aspartate
Step 1 of 1: aspartate 1-decarboxylase (EC 4.1.1.11). Genes: panD (CBY09_19825, A0A235EIL5)
  L-aspartate + H(+) = beta-alanine + CO2 [RHEA:19497]

Sub-pathway: (R)-pantothenate from (R)-pantoate and beta-alanine
Step 1 of 1: pantoate--beta-alanine ligase (AMP-forming) (EC 6.3.2.1). Genes: panC (CBY09_19875, A0A235EIM5)
  (R)-pantoate + beta-alanine + ATP = (R)-pantothenate + AMP + diphosphate + H(+) [RHEA:10912]
